A KEGG organism pathway
Organism: Dechloromonas sp. HYN0024 (Prokaryotes > Bacteria > Betaproteobacteria > Dechloromonas)
Projected from a reference pathway through KEGG orthologs, so not all of it need apply to this organism.

Reaction sequence 1 (genes listed for only part of it):
1) GTP => Formamidopyrimidine nucleoside triphosphate. GTP + H2O <=> Formamidopyrimidine nucleoside triphosphate (R00428, EC 3.5.4.16). Catalysed by GTP cyclohydrolase IB: HYN24_04770.
2) Formamidopyrimidine nucleoside triphosphate => 2,5-Diaminopyrimidine nucleoside triphosphate. Formamidopyrimidine nucleoside triphosphate + H2O <=> 2,5-Diaminopyrimidine nucleoside triphosphate + Formate (R05046, EC 3.5.4.16). Catalysed by GTP cyclohydrolase IB: HYN24_04770.
3) 2,5-Diaminopyrimidine nucleoside triphosphate <=> 2,5-Diamino-6-(5'-triphosphoryl-3',4'-trihydroxy-2'-oxopentyl)-amino-4-oxopyrimidine (R05048, EC 3.5.4.16). Catalysed by GTP cyclohydrolase IB: HYN24_04770.
4) 2,5-Diamino-6-(5'-triphosphoryl-3',4'-trihydroxy-2'-oxopentyl)-amino-4-oxopyrimidine => 7,8-Dihydroneopterin 3'-triphosphate. 7,8-Dihydroneopterin 3'-triphosphate + H2O <=> 2,5-Diamino-6-(5'-triphosphoryl-3',4'-trihydroxy-2'-oxopentyl)-amino-4-oxopyrimidine (R04639, EC 3.5.4.16). Catalysed by GTP cyclohydrolase IB: HYN24_04770.
5) 7,8-Dihydroneopterin 3'-triphosphate => Dihydroneopterin phosphate. 7,8-Dihydroneopterin 3'-triphosphate + H2O <=> Dihydroneopterin phosphate + Diphosphate (R04638, EC 3.6.1.67). Catalysed by dihydroneopterin triphosphate diphosphatase: HYN24_02725.
6) Dihydroneopterin phosphate => 7,8-Dihydroneopterin. Reaction R04621. No gene is listed for this step.
7) 7,8-Dihydroneopterin => 6-(Hydroxymethyl)-7,8-dihydropterin. 7,8-Dihydroneopterin <=> Glycolaldehyde + 6-(Hydroxymethyl)-7,8-dihydropterin (R03504, EC 4.1.2.25). Catalysed by 7,8-dihydroneopterin aldolase/epimerase/oxygenase: HYN24_02270, HYN24_05755.
8) 6-(Hydroxymethyl)-7,8-dihydropterin => 6-Hydroxymethyl-7,8-dihydropterin diphosphate. ATP + 6-(Hydroxymethyl)-7,8-dihydropterin <=> AMP + 6-Hydroxymethyl-7,8-dihydropterin diphosphate (R03503, EC 2.7.6.3). Catalysed by 2-amino-4-hydroxy-6-hydroxymethyldihydropteridine diphosphokinase: folK (HYN24_04130).
9) From the product of step 7: 6-(Hydroxymethyl)-7,8-dihydropterin => Dihydropteroate. 6-(Hydroxymethyl)-7,8-dihydropterin + 4-Aminobenzoate <=> Dihydropteroate + H2O (R03066, EC 2.5.1.15). Catalysed by dihydropteroate synthase: folP (HYN24_11215).
10) From the product of step 8: 6-Hydroxymethyl-7,8-dihydropterin diphosphate => Dihydropteroate. 6-Hydroxymethyl-7,8-dihydropterin diphosphate + 4-Aminobenzoate <=> Diphosphate + Dihydropteroate (R03067, EC 2.5.1.15). Catalysed by dihydropteroate synthase: folP.
11) Dihydropteroate => Dihydrofolate. ATP + Dihydropteroate + L-Glutamate <=> ADP + Orthophosphate + Dihydrofolate (R02237, EC 6.3.2.12, 6.3.2.17). Catalysed by dihydrofolate synthase / folylpolyglutamate synthase: HYN24_11465.
12) Dihydrofolate <=> Tetrahydrofolate. Tetrahydrofolate + NAD+ <=> Dihydrofolate + NADH + H+ (R00936, EC 1.5.1.3). Catalysed by dihydrofolate reductase: HYN24_02520, HYN24_05760. Alternatively: Tetrahydrofolate + NADP+ <=> Dihydrofolate + NADPH + H+ (R00939, EC 1.5.1.3). Catalysed by dihydrofolate reductase: HYN24_02520, HYN24_05760.

Reaction sequence 2:
1) GTP => Formamidopyrimidine nucleoside triphosphate. Reaction R00428 (HYN24_04770), as in step 1 of reaction sequence 1.
2) Formamidopyrimidine nucleoside triphosphate => 2,5-Diaminopyrimidine nucleoside triphosphate. Reaction R05046 (HYN24_04770), as in step 2 of reaction sequence 1.
3) 2,5-Diaminopyrimidine nucleoside triphosphate => 2,5-Diamino-6-(5'-triphosphoryl-3',4'-trihydroxy-2'-oxopentyl)-amino-4-oxopyrimidine. Reaction R05048 (HYN24_04770), as in step 3 of reaction sequence 1.
4) 2,5-Diamino-6-(5'-triphosphoryl-3',4'-trihydroxy-2'-oxopentyl)-amino-4-oxopyrimidine => 7,8-Dihydroneopterin 3'-triphosphate. Reaction R04639 (HYN24_04770), as in step 4 of reaction sequence 1.
5) 7,8-Dihydroneopterin 3'-triphosphate => 6-Carboxy-5,6,7,8-tetrahydropterin. 7,8-Dihydroneopterin 3'-triphosphate + H2O <=> 6-Carboxy-5,6,7,8-tetrahydropterin + Acetaldehyde + Triphosphate (R09959, EC 4.1.2.50). Catalysed by 6-pyruvoyltetrahydropterin/6-carboxytetrahydropterin synthase: queD (HYN24_11560).
6) 6-Carboxy-5,6,7,8-tetrahydropterin => 7-Carboxy-7-carbaguanine. 6-Carboxy-5,6,7,8-tetrahydropterin <=> 7-Carboxy-7-carbaguanine + Ammonia (R10002, EC 4.3.99.3). Catalysed by 7-carboxy-7-deazaguanine synthase: queE (HYN24_15045).
7) 7-Carboxy-7-carbaguanine => 7-Cyano-7-carbaguanine. 2 ATP + Ammonia + 7-Carboxy-7-carbaguanine <=> 2 AMP + 2 Diphosphate + 7-Cyano-7-carbaguanine (R09978, EC 6.3.4.20). Catalysed by 7-cyano-7-deazaguanine synthase: queC (HYN24_15010).
8) 7-Cyano-7-carbaguanine => 7-Aminomethyl-7-carbaguanine. 7-Aminomethyl-7-carbaguanine + 2 NADP+ <=> 7-Cyano-7-carbaguanine + 2 NADPH + 2 H+ (R07605, EC 1.7.1.13). Catalysed by 7-cyano-7-deazaguanine reductase: queF (HYN24_07790).

Reaction sequence 3:
1) GTP => (8S)-3',8-Cyclo-7,8-dihydroguanosine 5'-triphosphate. GTP + S-Adenosyl-L-methionine + Reduced acceptor <=> (8S)-3',8-Cyclo-7,8-dihydroguanosine 5'-triphosphate + 5'-Deoxyadenosine + L-Methionine + Acceptor (R09394, EC 4.1.99.22). Catalysed by GTP 3',8-cyclase: moaA (HYN24_07000).
2) (8S)-3',8-Cyclo-7,8-dihydroguanosine 5'-triphosphate => Precursor Z. (8S)-3',8-Cyclo-7,8-dihydroguanosine 5'-triphosphate + H2O <=> Precursor Z + Diphosphate (R11372, EC 4.6.1.17). Catalysed by cyclic pyranopterin monophosphate synthase: moaC (HYN24_04615).
3) Precursor Z => Molybdopterin. Precursor Z + 2 Thiocarboxy-[sulfur-carrier protein] <=> Molybdopterin + 2 Sulfur-carrier protein (R09395, EC 2.8.1.12). Catalysed by molybdopterin synthase catalytic subunit: moaE (HYN24_06280).
4) Molybdopterin => Adenylated molybdopterin. ATP + Molybdopterin <=> Diphosphate + Adenylated molybdopterin (R09726, EC 2.7.7.75). Catalysed by molybdopterin adenylyltransferase: HYN24_02540.
5) Adenylated molybdopterin => Molybdoenzyme molybdenum cofactor. Adenylated molybdopterin + Molybdate <=> Molybdoenzyme molybdenum cofactor + AMP + H2O (R09735, EC 2.10.1.1). Catalysed by molybdopterin molybdotransferase: HYN24_08230.

Further reactions:
* GTP => 2,5-Diamino-6-(5-phospho-D-ribosylamino)pyrimidin-4(3H)-one. GTP + 4 H2O <=> Formate + 2,5-Diamino-6-(5-phospho-D-ribosylamino)pyrimidin-4(3H)-one + 2 Orthophosphate (R00425, EC 3.5.4.25). Catalysed by 3,4-dihydroxy 2-butanone 4-phosphate synthase / GTP cyclohydrolase II: ribB (HYN24_13790).
* 7,8-Dihydroneopterin 3'-triphosphate => 6-Pyruvoyltetrahydropterin. 7,8-Dihydroneopterin 3'-triphosphate <=> 6-Pyruvoyltetrahydropterin + Triphosphate (R04286, EC 4.2.3.12). Catalysed by 6-pyruvoyltetrahydropterin/6-carboxytetrahydropterin synthase: queD.
* 7,8-Dihydroneopterin => 7,8-Dihydroxanthopterin. 7,8-Dihydroneopterin + Oxygen <=> 7,8-Dihydroxanthopterin + Formate + Glycolaldehyde (R11037, EC 1.13.11.81). Catalysed by 7,8-dihydroneopterin aldolase/epimerase/oxygenase: HYN24_02270, HYN24_05755.
* 7,8-Dihydroneopterin <=> 7,8-Dihydromonapterin (R11073, EC 5.1.99.8). Catalysed by 7,8-dihydroneopterin aldolase/epimerase/oxygenase: HYN24_02270, HYN24_05755.
* Dihydrofolate <=> Folate. Dihydrofolate + NAD+ <=> Folate + NADH + H+ (R02235, EC 1.5.1.3). Catalysed by dihydrofolate reductase: HYN24_02520, HYN24_05760.
* Folate => Tetrahydrofolate. Tetrahydrofolate + 2 NAD+ <=> Folate + 2 NADH + 2 H+ (R00937, EC 1.5.1.3). Catalysed by dihydrofolate reductase: HYN24_02520, HYN24_05760.
* Tetrahydrofolate <=> THF-L-glutamate. ATP + Tetrahydrofolate + L-Glutamate <=> ADP + Orthophosphate + THF-L-glutamate (R00942, EC 6.3.2.17). Catalysed by dihydrofolate synthase / folylpolyglutamate synthase: HYN24_11465.
* Folate => Tetrahydrofolate. Tetrahydrofolate + 2 NADP+ <=> Folate + 2 NADPH + 2 H+ (R00940, EC 1.5.1.3). Catalysed by dihydrofolate reductase: HYN24_02520, HYN24_05760.
* Dihydrofolate <=> Folate. Dihydrofolate + NADP+ <=> Folate + NADPH + H+ (R02236, EC 1.5.1.3). Catalysed by dihydrofolate reductase: HYN24_02520, HYN24_05760.
* 7,8-Dihydrobiopterin => Tetrahydrobiopterin. Tetrahydrobiopterin + NADP+ <=> 7,8-Dihydrobiopterin + NADPH + H+ (R11765, EC 1.5.1.3). Catalysed by dihydrofolate reductase: HYN24_02520, HYN24_05760.
* Molybdoenzyme molybdenum cofactor => Guanylyl molybdenum cofactor. Molybdoenzyme molybdenum cofactor + GTP <=> Guanylyl molybdenum cofactor + Diphosphate (R11581, EC 2.7.7.77). Catalysed by molybdenum cofactor guanylyltransferase: mobA (HYN24_14455).
* Chorismate => 4-Amino-4-deoxychorismate. Chorismate + L-Glutamine <=> 4-Amino-4-deoxychorismate + L-Glutamate (R01716, EC 2.6.1.85). Catalysed by para-aminobenzoate synthetase / 4-amino-4-deoxychorismate lyase: pabB (HYN24_04630).
* 4-Amino-4-deoxychorismate => 4-Aminobenzoate. 4-Amino-4-deoxychorismate <=> 4-Aminobenzoate + Pyruvate (R05553, EC 4.1.3.38). Catalysed by para-aminobenzoate synthetase / 4-amino-4-deoxychorismate lyase: pabB.
* THF-polyglutamate <=> THF-polyglutamate. ATP + THF-polyglutamate(n) + L-Glutamate <=> ADP + Orthophosphate + THF-polyglutamate(n+1) (R04241, EC 6.3.2.17). Catalysed by dihydrofolate synthase / folylpolyglutamate synthase: HYN24_11465.

Name of this pathway: Folate biosynthesis - Dechloromonas sp. HYN0024
KEGG pathway dey00790
Class: Metabolism > Metabolism of cofactors and vitamins

Modules complete in this genome:
* Tetrahydrofolate biosynthesis, GTP => THF (M00126)
* Molybdenum cofactor biosynthesis, GTP => molybdenum cofactor (M00880)
* PreQ1 biosynthesis, GTP => 7-Aminomethyl-7-deazaguanine (M00988)
